Organism: Mus musculus (translated from human by orthology)
Evidence: text mining, prediction, high-throughput screens or automatic expansion of pathway diagrams; not curated as such by hand

Text-mined or predicted regulation:
1. Egf (Pro-epidermal growth factor) acts on [this gene product] [BEL-Large-Corpus; PMID 17081983]
2. Transcription factors without a cited paper, each regulates transcription of [this gene product]: Cebpa, Ctcf, E2f4, Egr1, Fos, Foxa1, Prdm14, Runx1, Znf263 [PAZAR, DoRothEA confidence D]; Ets1 [ENCODE-proximal, PAZAR, DoRothEA confidence D]; Hmgn3, Srf, Yy1 [ENCODE-proximal]; Thap1 [ReMap, DoRothEA confidence D]

Target: Gm20518
Identifier: E9Q548